A KEGG organism pathway
Organism: Corynebacterium variabile (Prokaryotes > Bacteria > Actinomycetota > Corynebacterium)
Projected from a reference pathway through KEGG orthologs, so not all of it need apply to this organism.

Reactions
* L-Tyrosine => L-Tyrosyl-tRNA(Tyr). ATP + L-Tyrosine + tRNA(Tyr) <=> AMP + Diphosphate + L-Tyrosyl-tRNA(Tyr) (R02918, EC 6.1.1.1). Catalysed by tyrosyl-tRNA synthetase: tyrS (CVAR_1258).
* L-Alanine => L-Alanyl-tRNA. ATP + L-Alanine + tRNA(Ala) <=> AMP + Diphosphate + L-Alanyl-tRNA (R03038, EC 6.1.1.7). Catalysed by alanyl-tRNA synthetase: alaS (CVAR_1521).
* L-Arginine => L-Arginyl-tRNA(Arg). ATP + L-Arginine + tRNA(Arg) <=> AMP + Diphosphate + L-Arginyl-tRNA(Arg) (R03646, EC 6.1.1.19). Catalysed by arginyl-tRNA synthetase: argS (CVAR_1842).
* L-Asparaginyl-tRNA(Asn) => L-Aspartyl-tRNA(Asn). L-Asparaginyl-tRNA(Asn) + L-Glutamate + Orthophosphate + ADP <=> L-Aspartyl-tRNA(Asn) + L-Glutamine + ATP + H2O (R04212, EC 6.3.5.6). Catalysed by aspartyl-tRNA(Asn)/glutamyl-tRNA(Gln) amidotransferase subunit A: gatA (CVAR_1799); aspartyl-tRNA(Asn)/glutamyl-tRNA(Gln) amidotransferase subunit B: gatB (CVAR_1793); aspartyl-tRNA(Asn)/glutamyl-tRNA(Gln) amidotransferase subunit C: gatC (CVAR_1800).
* L-Cysteine => L-Cysteinyl-tRNA(Cys). ATP + L-Cysteine + tRNA(Cys) <=> AMP + Diphosphate + L-Cysteinyl-tRNA(Cys) (R03650, EC 6.1.1.16). Catalysed by cysteinyl-tRNA synthetase: cysS (CVAR_0514).
* Glutaminyl-tRNA => L-Glutamyl-tRNA(Gln). Glutaminyl-tRNA + L-Glutamate + Orthophosphate + ADP <=> L-Glutamyl-tRNA(Gln) + L-Glutamine + ATP + H2O (R03905, EC 6.3.5.7). Catalysed by aspartyl-tRNA(Asn)/glutamyl-tRNA(Gln) amidotransferase subunit A: gatA; aspartyl-tRNA(Asn)/glutamyl-tRNA(Gln) amidotransferase subunit B: gatB; aspartyl-tRNA(Asn)/glutamyl-tRNA(Gln) amidotransferase subunit C: gatC.
* Glycine => Glycyl-tRNA(Gly). ATP + Glycine + tRNA(Gly) <=> AMP + Diphosphate + Glycyl-tRNA(Gly) (R03654, EC 6.1.1.14). Catalysed by glycyl-tRNA synthetase: glyS (CVAR_1067).
* L-Histidine => L-Histidyl-tRNA(His). ATP + L-Histidine + tRNA(His) <=> AMP + Diphosphate + L-Histidyl-tRNA(His) (R03655, EC 6.1.1.21). Catalysed by histidyl-tRNA synthetase: hisS (CVAR_1537).
* L-Isoleucine => L-Isoleucyl-tRNA(Ile). ATP + L-Isoleucine + tRNA(Ile) <=> AMP + Diphosphate + L-Isoleucyl-tRNA(Ile) (R03656, EC 6.1.1.5). Catalysed by isoleucyl-tRNA synthetase: ileS (CVAR_1171).
* L-Leucine => L-Leucyl-tRNA. ATP + L-Leucine + tRNA(Leu) <=> AMP + Diphosphate + L-Leucyl-tRNA (R03657, EC 6.1.1.4). Catalysed by leucyl-tRNA synthetase: leuS (CVAR_3007).
* L-Lysine => L-Lysyl-tRNA. ATP + L-Lysine + tRNA(Lys) <=> AMP + Diphosphate + L-Lysyl-tRNA (R03658, EC 6.1.1.6). Catalysed by lysyl-tRNA synthetase, class II: lysS (CVAR_0502).
* L-Methionine => L-Methionyl-tRNA. ATP + L-Methionine + tRNA(Met) <=> AMP + Diphosphate + L-Methionyl-tRNA (R03659, EC 6.1.1.10). Catalysed by methionyl-tRNA synthetase: metG (CVAR_2058).
* L-Methionyl-tRNA + 10-Formyltetrahydrofolate <=> Tetrahydrofolate + N-Formylmethionyl-tRNA (R03940, EC 2.1.2.9). Catalysed by methionyl-tRNA formyltransferase: CVAR_1497.
* L-Phenylalanine => L-Phenylalanyl-tRNA(Phe). ATP + L-Phenylalanine + tRNA(Phe) <=> AMP + Diphosphate + L-Phenylalanyl-tRNA(Phe) (R03660, EC 6.1.1.20). Catalysed by phenylalanyl-tRNA synthetase alpha chain: pheS (CVAR_1247); phenylalanyl-tRNA synthetase beta chain: pheT (CVAR_1248).
* L-Proline => L-Prolyl-tRNA(Pro). ATP + L-Proline + tRNA(Pro) <=> AMP + Diphosphate + L-Prolyl-tRNA(Pro) (R03661, EC 6.1.1.15). Catalysed by prolyl-tRNA synthetase: proS (CVAR_1647).
* L-Serine => L-Seryl-tRNA(Ser). ATP + L-Serine + tRNA(Ser) <=> AMP + Diphosphate + L-Seryl-tRNA(Ser) (R03662, EC 6.1.1.11). Catalysed by seryl-tRNA synthetase: CVAR_0213.
* L-Threonine => L-Threonyl-tRNA(Thr). ATP + L-Threonine + tRNA(Thr) <=> AMP + Diphosphate + L-Threonyl-tRNA(Thr) (R03663, EC 6.1.1.3). Catalysed by threonyl-tRNA synthetase: thrS (CVAR_1559).
* L-Tryptophan => L-Tryptophanyl-tRNA(Trp). ATP + L-Tryptophan + tRNA(Trp) <=> AMP + Diphosphate + L-Tryptophanyl-tRNA(Trp) (R03664, EC 6.1.1.2). Catalysed by tryptophanyl-tRNA synthetase: trpS (CVAR_2243).
* L-Valine => L-Valyl-tRNA(Val). ATP + L-Valine + tRNA(Val) <=> AMP + Diphosphate + L-Valyl-tRNA(Val) (R03665, EC 6.1.1.9). Catalysed by valyl-tRNA synthetase: CVAR_0912.
* L-Aspartate => L-Aspartyl-tRNA(Asp). tRNA(Asp) + L-Aspartate + ATP <=> L-Aspartyl-tRNA(Asp) + Diphosphate + AMP (R05577, EC 6.1.1.12). Catalysed by aspartyl-tRNA synthetase: aspS (CVAR_1524).
* L-Glutamate => L-Glutamyl-tRNA(Glu). tRNA(Glu) + L-Glutamate + ATP <=> L-Glutamyl-tRNA(Glu) + Diphosphate + AMP (R05578, EC 6.1.1.17). Catalysed by glutamyl-tRNA synthetase: gltS (CVAR_1754), CVAR_2544.
* L-Serine => L-Seryl-tRNA(Sec). ATP + L-Serine + tRNA(Sec) <=> AMP + Diphosphate + L-Seryl-tRNA(Sec) (R08218, EC 6.1.1.11). Catalysed by seryl-tRNA synthetase: CVAR_0213.

Other genes on the map
* CVAR_t002: tRNA-Ala [K14218]
* CVAR_t003: tRNA-Ala [K14218]
* CVAR_t013: tRNA-Ala [K14218]
* CVAR_t014: tRNA-Ala [K14218]
* CVAR_t054: tRNA-Arg [K14219]
* CVAR_t055: tRNA-Arg [K14219]
* CVAR_t058: tRNA-Arg [K14219]
* CVAR_t040: tRNA-Arg [K14219]
* CVAR_t018: tRNA-Arg [K14219]
* CVAR_t023: tRNA-Asn [K14220]
* CVAR_t010: tRNA-Asp [K14221]
* CVAR_t011: tRNA-Asp [K14221]
* CVAR_t032: tRNA-Cys [K14222]
* CVAR_t037: tRNA-Gln [K14223]
* CVAR_t039: tRNA-Gln [K14223]
* CVAR_t042: tRNA-Gln [K14223]
* CVAR_t009: tRNA-Glu [K14224]
* CVAR_t035: tRNA-Glu [K14224]
* CVAR_t036: tRNA-Glu [K14224]
* CVAR_t038: tRNA-Glu [K14224]
* CVAR_t006: tRNA-Gly [K14225]
* CVAR_t019: tRNA-Gly [K14225]
* CVAR_t028: tRNA-Gly [K14225]
* CVAR_t033: tRNA-Gly [K14225]
* CVAR_t030: tRNA-Gly [K14225]
* CVAR_t020: tRNA-Gly [K14225]
* CVAR_t017: tRNA-His [K14226]
* CVAR_t001: tRNA-Ile [K14227]
* CVAR_t015: tRNA-Leu [K14228]
* CVAR_t024: tRNA-Leu [K14228]
* CVAR_t041: tRNA-Leu [K14228]
* CVAR_t026: tRNA-Leu [K14228]
* CVAR_t044: tRNA-Leu [K14228]
* CVAR_t004: tRNA-Leu [K14228]
* CVAR_t008: tRNA-Lys [K14229]
* CVAR_t016: tRNA-Lys [K14229]
* CVAR_t027: tRNA-Lys [K14229]
* CVAR_t022: tRNA-Met [K14230]
* CVAR_t046: tRNA-Met [K14230]
* CVAR_t043: tRNA-Met [K14230]
* CVAR_t012: tRNA-Phe [K14231]
* CVAR_t021: tRNA-Pro [K14232]
* CVAR_t025: tRNA-Pro [K14232]
* CVAR_t050: tRNA-Pro [K14232]
* CVAR_t057: tRNA-Ser [K14233]
* CVAR_t051: tRNA-Ser [K14233]
* CVAR_t052: tRNA-Ser [K14233]
* CVAR_t056: tRNA-Ser [K14233]
* CVAR_t053: tRNA-Ser [K14233]
* CVAR_t005: tRNA-Thr [K14234]
* CVAR_t047: tRNA-Thr [K14234]
* CVAR_t007: tRNA-Thr [K14234]
* CVAR_t049: tRNA-Thr [K14234]
* CVAR_t045: tRNA-Trp [K14235]
* CVAR_t048: tRNA-Tyr [K14236]
* CVAR_t059: tRNA-Val [K14237]
* CVAR_t029: tRNA-Val [K14237]
* CVAR_t031: tRNA-Val [K14237]
* CVAR_t034: tRNA-Val [K14237]

This pathway is Aminoacyl-tRNA biosynthesis - Corynebacterium variabile.
KEGG pathway cva00970
Class: Genetic Information Processing > Translation
